Glycogen biosynthesis in Flavobacterium aquariorum

Class: Glycan biosynthesis. Proteins placed by automatic annotation (unreviewed entries).

Member: starch synthase (EC 2.4.1.21). Genes: glgA (DOS84_14215, A0A2W7TV44)
  [(1->4)-alpha-D-glucosyl](n) + ADP-alpha-D-glucose = [(1->4)-alpha-D-glucosyl](n+1) + ADP + H(+) [RHEA:18189]
Other members. Genes: glgB (DOS84_14235, A0A2W7TQ14)
